MapMan bin: Carbohydrate metabolism > nucleotide sugar biosynthesis > GDP-D-mannose biosynthesis > GDP-D-mannose pyrophosphohydrolase (NUDT9)
Species: Triticum aestivum
Database: MapMan bin assignment (PLAZA 5.0)
Identifier: 3.13.1.3
Parent bin: Carbohydrate metabolism > nucleotide sugar biosynthesis > GDP-D-mannose biosynthesis

Genes assigned to this bin (3):
- LOC123105983 (nudix hydrolase 9)
- LOC123187867 (nudix hydrolase 9)
- LOC123180071 (nudix hydrolase 9)
